Pathway: Phenylalanine metabolism - Brochothrix thermosphacta
KEGG pathway bths00360
Organism: Brochothrix thermosphacta (Prokaryotes > Bacteria > Bacilli > Brochothrix)
Projected from a reference pathway through KEGG orthologs, so not all of it need apply to this organism.
Class: Metabolism > Amino acid metabolism

Reactions
* Phenylpyruvate <=> L-Phenylalanine. L-Phenylalanine + 2-Oxoglutarate <=> Phenylpyruvate + L-Glutamate (R00694, EC 2.6.1.1, 2.6.1.9). Catalysed by aspartate aminotransferase: CNY62_10655; histidinol-phosphate aminotransferase: CNY62_00070.
* D-Phenylalanine <=> Phenylpyruvate. D-Phenylalanine + 2-Oxoglutarate <=> Phenylpyruvate + D-Glutamate (R01582, EC 2.6.1.21). Catalysed by D-alanine transaminase: dat (CNY62_01640).
